Phytoene biosynthesis in Schaalia canis

Class: Carotenoid biosynthesis. Proteins placed by automatic annotation (unreviewed entries).

Other members. Genes: EII11_06775 (A0A3P1SDX3)
